Organism: Rhodovulum strictum. Proteins placed by automatic annotation (unreviewed entries).

Sub-pathway: 5-phospho-alpha-D-ribose 1-diphosphate from D-ribose 5-phosphate (route I)
Step 1 of 1: ribose-phosphate diphosphokinase (EC 2.7.6.1). Genes: prs (GH815_12795, A0A844BBP6)
  D-ribose 5-phosphate + ATP = 5-phospho-alpha-D-ribose 1-diphosphate + AMP + H(+) [RHEA:15609]

Sub-pathway: 5-phospho-alpha-D-ribose 1-diphosphate from D-ribose 5-phosphate (route II)
Step 3 of 3: ribose 1,5-bisphosphate phosphokinase (EC 2.7.4.23). Genes: phnN (GH815_15385, A0A844BL57)
  alpha-D-ribose 1,5-bisphosphate + ATP = 5-phospho-alpha-D-ribose 1-diphosphate + ADP [RHEA:20109]

Not placed at a step:
Member: phosphopentomutase (EC 5.4.2.7). Genes: deoB (GH815_09810, A0A844B6K1)
  2-deoxy-alpha-D-ribose 1-phosphate = 2-deoxy-D-ribose 5-phosphate [RHEA:27658]
  alpha-D-ribose 1-phosphate = D-ribose 5-phosphate [RHEA:18793]

Pathway: 5-phospho-alpha-D-ribose 1-diphosphate biosynthesis (metabolic intermediate biosynthesis) in Rhodovulum strictum.
